Lipoic acid metabolism - Methanothermobacter sp. THM-1
KEGG pathway mthm00785
Organism: Methanothermobacter sp. THM-1 (Prokaryotes > Archaea > Methanobacteriota > Methanothermobacter)
The steps and any description are KEGG's general ones. This genome's genes are matched to them by orthology.
Class: Metabolism > Metabolism of cofactors and vitamins

[Reactions]
- Enzyme N6-(dihydrolipoyl)lysine <=> Enzyme N6-(lipoyl)lysine. Enzyme N6-(dihydrolipoyl)lysine + NAD+ <=> Enzyme N6-(lipoyl)lysine + NADH + H+ (R07618, EC 1.8.1.4). Catalysed by dihydrolipoyl dehydrogenase: FZP57_00845.
- Dihydrolipoylprotein <=> Lipoylprotein. Dihydrolipoylprotein + NAD+ <=> Lipoylprotein + NADH + H+ (R03815, EC 1.8.1.4). Catalysed by dihydrolipoyl dehydrogenase: FZP57_00845.

[Modules complete in this genome]
- Pyruvate oxidation, pyruvate => acetyl-CoA (M00307)
